Biotin metabolism - Humibacter sp. BT305
KEGG pathway hum00780
Organism: Humibacter sp. BT305 (Prokaryotes > Bacteria > Actinomycetota > Humibacter)
Genes are placed on KEGG's reference pathway by orthology. The organism may not use every step.
Class: Metabolism > Metabolism of cofactors and vitamins

[Reactions]
- Malonyl-[acp] methyl ester => 3-Ketoglutaryl-[acp] methyl ester. Malonyl-[acp] methyl ester + Malonyl-[acyl-carrier protein] <=> 3-Ketoglutaryl-[acp] methyl ester + CO2 + Acyl-carrier protein (R10115, EC 2.3.1.179). Catalysed by 3-oxoacyl-[acyl-carrier-protein] synthase II: DVJ78_10970.
- Glutaryl-[acp] methyl ester => 3-Ketopimeloyl-[acp] methyl ester. Glutaryl-[acp] methyl ester + Malonyl-[acyl-carrier protein] <=> 3-Ketopimeloyl-[acp] methyl ester + CO2 + Acyl-carrier protein (R10119, EC 2.3.1.179). Catalysed by 3-oxoacyl-[acyl-carrier-protein] synthase II: DVJ78_10970.
- Biotin => Biotinyl-5'-AMP. ATP + Biotin <=> Diphosphate + Biotinyl-5'-AMP (R01074, EC 6.3.4.15). Catalysed by BirA family transcriptional regulator, biotin operon repressor / biotin---[acetyl-CoA-carboxylase] ligase: DVJ78_07880.
- Biotinyl-5'-AMP => Holo-[carboxylase]. Biotinyl-5'-AMP + Apo-[carboxylase] <=> AMP + Holo-[carboxylase] (R05145, EC 6.3.4.15). Catalysed by BirA family transcriptional regulator, biotin operon repressor / biotin---[acetyl-CoA-carboxylase] ligase: DVJ78_07880.
